Pyrimidine salvage in Actinocatenispora sera NBRC 101916

Genome GCF_018324685.1 (Actinomycetota); 10 of 11 orthologous groups present.

- Cdd, Cytidine deaminase (COG0295; EC 3.5.4.5): Asera_RS30210 (WP_244844081.1, 130 aa)
- SsnA, Cytosine deaminase (COG0402; EC 3.5.4.1): Asera_RS05890 (WP_169745812.1, 414 aa), Asera_RS14130 (WP_030448574.1, 390 aa), Asera_RS27975 (WP_030444195.1, 451 aa), Asera_RS32645 (WP_030445085.1, 446 aa)
- Upp, Uracil phosphoribosyltransferase (COG0035; EC 2.4.2.9): Asera_RS00205 (WP_030445005.1, 216 aa)
- PyrR, Uracil phosphoribosyltransferase (COG2065; EC 2.4.2.9): Asera_RS23300 (WP_051802499.1, 219 aa)
- Udk, Uridine kinase (COG0572; EC 2.7.1.48): Asera_RS11485 (WP_212804559.1, 190 aa)
- DeoA, Thymidine phosphorylase (COG0213; EC 2.4.2.4): Asera_RS11425 (WP_030449083.1, 425 aa)
- NrdB, Ribonucleotide reductase beta subunit (COG0208; EC 1.17.4.1): Asera_RS13860 (WP_030449623.1, 349 aa)
- NrdA, Ribonucleotide reductase alpha subunit (COG0209; EC 1.17.4.1): Asera_RS13865 (WP_030449624.1, 796 aa), Asera_RS16745 (WP_030445556.1, 955 aa)
- Tdk, Thymidine kinase (COG1435; EC 2.7.1.21): Asera_RS22650 (WP_030446001.1, 221 aa)
- URH1, Pyrimidine-specific ribonucleoside hydrolase (COG1957; EC 3.2.2.8): Asera_RS19970 (WP_030444703.1, 295 aa)
Not found in this genome: Udp (COG2820)
